Organism: Pisum sativum
Source: MapMan bin assignment (PLAZA 5.0)

Magnesium dechelatase (2):
Psat2g181040, Psat5g084000

Pheophytin pheophorbide hydrolase (1):
Psat5g211600

Pheophorbide a oxygenase (1):
Psat7g223720

Red catabolite reductase (1):
Psat2g006800

MapMan bin: Coenzyme metabolism > chlorophyll metabolism > chlorophyll catabolism > PAO-phyllobilin pathway
Identifier: 7.13.2.5
Parent bin: Coenzyme metabolism > chlorophyll metabolism > chlorophyll catabolism
Child terms with annotated genes: Coenzyme metabolism > chlorophyll metabolism > chlorophyll catabolism > PAO-phyllobilin pathway > magnesium dechelatase (SGR) (2); Coenzyme metabolism > chlorophyll metabolism > chlorophyll catabolism > PAO-phyllobilin pathway > pheophytin pheophorbide hydrolase (PPH) (1); Coenzyme metabolism > chlorophyll metabolism > chlorophyll catabolism > PAO-phyllobilin pathway > pheophorbide a oxygenase (PAO) (1); Coenzyme metabolism > chlorophyll metabolism > chlorophyll catabolism > PAO-phyllobilin pathway > red chlorophyll catabolite reductase (RCCR) (1)
